secondary metabolism > flavonoids > flavanols > flavonol synthase (FLS)
Physcomitrium patens, MapMan bin assignment (MapMan 3, cosmoss V1.6)

Identifier: 16.8.4.1
Parent bin: secondary metabolism > flavonoids > flavonols

Genes assigned to this bin (1):
- Pp1s75_227V6.1
